Sulfate assimilation in Pandion haliaetus

Class: Sulfur metabolism. Proteins placed by automatic annotation (unreviewed entries).

Other members. Genes: Papss2 (PANHAL_R12828, A0A7L2W4J8)
